Tricarboxylic acid cycle in Puccinia graminis f. sp. tritici

Class: Carbohydrate metabolism. Proteins placed by automatic annotation (unreviewed entries).

Sub-pathway: succinate from succinyl-CoA (ligase route)
Step 1 of 1: succinate--CoA ligase (ADP-forming) (EC 6.2.1.5). Genes: PGT21_024757 (A0A5B0N7A3), PGT21_030567 (A0A5B0PZ58), PGT21_033104 (A0A5B0R405), PGT21_032395 (A0A5B0RR77)
  succinate + ATP + CoA = succinyl-CoA + ADP + phosphate [RHEA:17661]

Sub-pathway: fumarate from succinate (eukaryal route)
Step 1 of 1: succinate dehydrogenase (EC 1.3.5.1). Genes: SDH2_2 (PGT21_002377, A0A5B0NIB9), SDH1_2 (PGT21_006196, A0A5B0SCQ0)
  a quinone + succinate = fumarate + a quinol [RHEA:40523]
